AGORA2 Coprobacillus sp 29 1: Drug metabolism
Organism: Coprobacillus sp 29 1
5 reactions and 4 genes.

1. Chloramphenicol Microbiota nitroreduction
   Chloramphenicol + H+ + NADPH <-> H2O + NADP+ + Nitrosochloramphenicol  (cytosol)
   Genes: 469596.3.3433.peg

2. Clonazepam Microbiota nitroreduction
   Clonazepam + 3 H+ + 3 NADPH <-> 7-Aminoclonazepam + 2 H2O + 3 NADP+  (cytosol)
   Genes: 469596.3.3433.peg

3. Cytidine Deaminase (Gemcitabine)
   Gemcitabine + H2O + H+ -> 2,2-Difluorodeoxyuridine + Ammonium  (cytosol)
   Genes: 469596.3.874.peg

4. B-Galactosidase (Lactulose), Extracellular
   H2O + Lactulose -> D-Fructose + D-Galactose  (extracellular space)
   Genes: 469596.3.1743_8.peg or 469596.3.663_8.peg

5. Nitrazepam Microbiota nitroreduction
   3 H+ + 3 NADPH + Nitrazepam, Benzalin, Neozepam <-> 7-Amino Nitrozepam + 2 H2O + 3 NADP+  (cytosol)
   Genes: 469596.3.3433.peg

Genes: 469596.3.3433.peg, 469596.3.874.peg, 469596.3.1743_8.peg, 469596.3.663_8.peg